Lipoprotein biosynthesis (diacylglyceryl transfer) in Intestinibaculum porci

Class: Protein modification. Proteins placed by automatic annotation (unreviewed entries).

Member: phosphatidylglycerol--prolipoprotein diacylglyceryl transferase (EC 2.5.1.145). Genes: lgt (SG0102_04000, A0A3G9J3Y1)
  L-cysteinyl-[prolipoprotein] + a 1,2-diacyl-sn-glycero-3-phospho-(1'-sn-glycerol) = an S-1,2-diacyl-sn-glyceryl-L-cysteinyl-[prolipoprotein] + sn-glycerol 1-phosphate + H(+) [RHEA:56712]
